# Valine, leucine and isoleucine biosynthesis - Microbacterium lemovicicum
KEGG pathway mlv00290
Organism: Microbacterium lemovicicum (Prokaryotes > Bacteria > Actinomycetota > Microbacterium)
Derived from the reference map by orthology, which does not show that the pathway is active here.
Class: Metabolism > Amino acid metabolism

Valine/isoleucine biosynthesis, pyruvate => valine / 2-oxobutanoate => isoleucine (module M00019, complete in this genome)
1) Pyruvate => (S)-2-Acetolactate. (S)-2-Acetolactate + CO2 <=> 2 Pyruvate (R00226, EC 2.2.1.6). Catalysed by acetolactate synthase I/II/III large subunit: mdlC (CVS47_00283), xsc (CVS47_00669), ilvB1 (CVS47_01722); acetolactate synthase I/III small subunit: ilvH (CVS47_01721).
2) (S)-2-Acetolactate <=> 3-Hydroxy-3-methyl-2-oxobutanoic acid (R05071, EC 1.1.1.86). Catalysed by ketol-acid reductoisomerase: ilvC (CVS47_01720).
3) 3-Hydroxy-3-methyl-2-oxobutanoic acid <=> (R)-2,3-Dihydroxy-3-methylbutanoate. (R)-2,3-Dihydroxy-3-methylbutanoate + NADP+ <=> 3-Hydroxy-3-methyl-2-oxobutanoic acid + NADPH + H+ (R04440, EC 1.1.1.86). Catalysed by ketol-acid reductoisomerase: ilvC.
  Alternative to steps 2-3: (S)-2-Acetolactate => (R)-2,3-Dihydroxy-3-methylbutanoate. (R)-2,3-Dihydroxy-3-methylbutanoate + NADP+ <=> (S)-2-Acetolactate + NADPH + H+ (R04439, EC 1.1.1.86). Catalysed by ketol-acid reductoisomerase: ilvC.
4) (R)-2,3-Dihydroxy-3-methylbutanoate => 3-Methyl-2-oxobutanoic acid. (R)-2,3-Dihydroxy-3-methylbutanoate <=> 3-Methyl-2-oxobutanoic acid + H2O (R04441, EC 4.2.1.9). Catalysed by dihydroxy-acid dehydratase: ilvD_1 (CVS47_01723), ilvD_2 (CVS47_02974).
5) 3-Methyl-2-oxobutanoic acid => L-Valine. L-Valine + 2-Oxoglutarate <=> 3-Methyl-2-oxobutanoic acid + L-Glutamate (R01214, EC 2.6.1.42). Catalysed by branched-chain amino acid aminotransferase: ilvE (CVS47_01713).
6) New starting compound: 2-Oxobutanoate => (S)-2-Aceto-2-hydroxybutanoate. Pyruvate + 2-Oxobutanoate <=> (S)-2-Aceto-2-hydroxybutanoate + CO2 (R08648, EC 2.2.1.6). Catalysed by acetolactate synthase I/II/III large subunit: mdlC, xsc, ilvB1; acetolactate synthase I/III small subunit: ilvH.
7) (S)-2-Aceto-2-hydroxybutanoate <=> (R)-3-Hydroxy-3-methyl-2-oxopentanoate (R05069, EC 1.1.1.86). Catalysed by ketol-acid reductoisomerase: ilvC.
8) (R)-3-Hydroxy-3-methyl-2-oxopentanoate <=> (R)-2,3-Dihydroxy-3-methylpentanoate. (R)-2,3-Dihydroxy-3-methylpentanoate + NADP+ <=> (R)-3-Hydroxy-3-methyl-2-oxopentanoate + NADPH + H+ (R05068, EC 1.1.1.86). Catalysed by ketol-acid reductoisomerase: ilvC.
9) (R)-2,3-Dihydroxy-3-methylpentanoate => (S)-3-Methyl-2-oxopentanoic acid. (R)-2,3-Dihydroxy-3-methylpentanoate <=> (S)-3-Methyl-2-oxopentanoic acid + H2O (R05070, EC 4.2.1.9). Catalysed by dihydroxy-acid dehydratase: ilvD_1, ilvD_2.
10) (S)-3-Methyl-2-oxopentanoic acid => L-Isoleucine. L-Isoleucine + 2-Oxoglutarate <=> (S)-3-Methyl-2-oxopentanoic acid + L-Glutamate (R02199, EC 2.6.1.42). Catalysed by branched-chain amino acid aminotransferase: ilvE.

Leucine biosynthesis, 2-oxoisovalerate => 2-oxoisocaproate (module M00432, complete in this genome)
1) 3-Methyl-2-oxobutanoic acid + Acetyl-CoA => alpha-Isopropylmalate. alpha-Isopropylmalate + CoA <=> Acetyl-CoA + 3-Methyl-2-oxobutanoic acid + H2O (R01213, EC 2.3.3.13). Catalysed by 2-isopropylmalate synthase: leuA (CVS47_01515).
2) alpha-Isopropylmalate <=> (2R,3S)-3-Isopropylmalate. alpha-Isopropylmalate <=> 2-Isopropylmaleate + H2O (R03968, EC 4.2.1.33). Catalysed by 3-isopropylmalate/(R)-2-methylmalate dehydratase large subunit: leuC (CVS47_01681); 3-isopropylmalate/(R)-2-methylmalate dehydratase small subunit: leuD (CVS47_01680). Then: (2R,3S)-3-Isopropylmalate <=> 2-Isopropylmaleate + H2O (R04001, EC 4.2.1.33). Catalysed by 3-isopropylmalate/(R)-2-methylmalate dehydratase large subunit: leuC; 3-isopropylmalate/(R)-2-methylmalate dehydratase small subunit: leuD.
3) (2R,3S)-3-Isopropylmalate => 4-Methyl-2-oxopentanoate. (2R,3S)-3-Isopropylmalate + NAD+ <=> (2S)-2-Isopropyl-3-oxosuccinate + NADH + H+ (R04426, EC 1.1.1.85). Catalysed by 3-isopropylmalate dehydrogenase: leuB (CVS47_01714). Then: 4-Methyl-2-oxopentanoate + CO2 <=> (2S)-2-Isopropyl-3-oxosuccinate (R01652). Non-enzymatic.

Isoleucine biosynthesis, pyruvate => 2-oxobutanoate (module M00535, partly present)
1) Pyruvate => (R)-2-Methylmalate. Reaction R07399. No gene is listed for this step.
2) (R)-2-Methylmalate => 2-Methylmaleate. (R)-2-Methylmalate <=> 2-Methylmaleate + H2O (R03896, EC 4.2.1.35). Catalysed by 3-isopropylmalate/(R)-2-methylmalate dehydratase large subunit: leuC; 3-isopropylmalate/(R)-2-methylmalate dehydratase small subunit: leuD.
3) 2-Methylmaleate => D-erythro-3-Methylmalate. 2-Methylmaleate + H2O <=> D-erythro-3-Methylmalate (R03898, EC 4.2.1.35). Catalysed by 3-isopropylmalate/(R)-2-methylmalate dehydratase large subunit: leuC; 3-isopropylmalate/(R)-2-methylmalate dehydratase small subunit: leuD.
4) D-erythro-3-Methylmalate => 2-Oxobutanoate. 2-Oxobutanoate + CO2 + NADH + H+ <=> D-erythro-3-Methylmalate + NAD+ (R00994, EC 1.1.1.85). Catalysed by 3-isopropylmalate dehydrogenase: leuB.

Further reactions
  L-Threonine => 2-Oxobutanoate. L-Threonine <=> 2-Oxobutanoate + Ammonia (R00996, EC 4.3.1.19). Catalysed by threonine dehydratase: tdcB (CVS47_01948).
  3-Methyl-2-oxobutanoic acid <=> L-Valine. L-Valine + Pyruvate <=> 3-Methyl-2-oxobutanoic acid + L-Alanine (R01215, EC 2.6.1.66). Catalysed by alanine-synthesizing transaminase: aspC_1 (CVS47_00791).
  3-Methyl-2-oxobutanoic acid => L-Valine. L-Valine + H2O + NAD+ <=> 3-Methyl-2-oxobutanoic acid + Ammonia + NADH + H+ (R01434, EC 1.4.1.9). Catalysed by leucine dehydrogenase: ldh (CVS47_02067).
  (S)-3-Methyl-2-oxopentanoic acid => L-Isoleucine. L-Isoleucine + NAD+ + H2O <=> (S)-3-Methyl-2-oxopentanoic acid + Ammonia + NADH + H+ (R02196, EC 1.4.1.9). Catalysed by leucine dehydrogenase: ldh.
  L-Leucine <=> 4-Methyl-2-oxopentanoate. L-Leucine + H2O + NAD+ <=> 4-Methyl-2-oxopentanoate + Ammonia + NADH + H+ (R01088, EC 1.4.1.9). Catalysed by leucine dehydrogenase: ldh.
  L-Leucine <=> 4-Methyl-2-oxopentanoate. L-Leucine + 2-Oxoglutarate <=> 4-Methyl-2-oxopentanoate + L-Glutamate (R01090, EC 2.6.1.42). Catalysed by branched-chain amino acid aminotransferase: ilvE.

Modules complete in this genome
  Valine/isoleucine biosynthesis, pyruvate => valine / 2-oxobutanoate => isoleucine (M00019)
  Isoleucine biosynthesis, threonine => 2-oxobutanoate => isoleucine (M00570)
  Leucine biosynthesis, 2-oxoisovalerate => 2-oxoisocaproate (M00432)
